Acetoin degradation in Knoellia locipacati

Class: Ketone degradation. Proteins placed by automatic annotation (unreviewed entries).

Other members. Genes: KLO01_19060 (A0A512T106)
